Regulon: evm_27.TU.AmTr_v1.0_scaffold00032.84 targets (part 1 of 2)
Species: Amborella trichopoda
Database: PlantRegMap
Method: promoter scan with the factor's binding motif, no further support

Genes with the motif in their promoter (852):
evm_27.TU.AmTr_v1.0_scaffold00001.10, evm_27.TU.AmTr_v1.0_scaffold00001.126, evm_27.TU.AmTr_v1.0_scaffold00001.160, evm_27.TU.AmTr_v1.0_scaffold00001.161, evm_27.TU.AmTr_v1.0_scaffold00001.17, evm_27.TU.AmTr_v1.0_scaffold00001.19, evm_27.TU.AmTr_v1.0_scaffold00001.25, evm_27.TU.AmTr_v1.0_scaffold00001.306, evm_27.TU.AmTr_v1.0_scaffold00001.4, evm_27.TU.AmTr_v1.0_scaffold00001.45, evm_27.TU.AmTr_v1.0_scaffold00001.457, evm_27.TU.AmTr_v1.0_scaffold00001.475, evm_27.TU.AmTr_v1.0_scaffold00001.501, evm_27.TU.AmTr_v1.0_scaffold00001.503, evm_27.TU.AmTr_v1.0_scaffold00001.512, evm_27.TU.AmTr_v1.0_scaffold00001.515, evm_27.TU.AmTr_v1.0_scaffold00001.579, evm_27.TU.AmTr_v1.0_scaffold00001.582, evm_27.TU.AmTr_v1.0_scaffold00002.180, evm_27.TU.AmTr_v1.0_scaffold00002.286, evm_27.TU.AmTr_v1.0_scaffold00002.304, evm_27.TU.AmTr_v1.0_scaffold00002.305, evm_27.TU.AmTr_v1.0_scaffold00002.349, evm_27.TU.AmTr_v1.0_scaffold00002.375, evm_27.TU.AmTr_v1.0_scaffold00002.378,
evm_27.TU.AmTr_v1.0_scaffold00002.414, evm_27.TU.AmTr_v1.0_scaffold00002.501, evm_27.TU.AmTr_v1.0_scaffold00002.532, evm_27.TU.AmTr_v1.0_scaffold00002.636, evm_27.TU.AmTr_v1.0_scaffold00002.644, evm_27.TU.AmTr_v1.0_scaffold00002.69, evm_27.TU.AmTr_v1.0_scaffold00002.77, evm_27.TU.AmTr_v1.0_scaffold00002.8, evm_27.TU.AmTr_v1.0_scaffold00002.91, evm_27.TU.AmTr_v1.0_scaffold00003.113, evm_27.TU.AmTr_v1.0_scaffold00003.2, evm_27.TU.AmTr_v1.0_scaffold00003.227, evm_27.TU.AmTr_v1.0_scaffold00003.253, evm_27.TU.AmTr_v1.0_scaffold00003.289, evm_27.TU.AmTr_v1.0_scaffold00003.297, evm_27.TU.AmTr_v1.0_scaffold00003.3, evm_27.TU.AmTr_v1.0_scaffold00003.326, evm_27.TU.AmTr_v1.0_scaffold00003.350, evm_27.TU.AmTr_v1.0_scaffold00003.409, evm_27.TU.AmTr_v1.0_scaffold00003.442, evm_27.TU.AmTr_v1.0_scaffold00003.57, evm_27.TU.AmTr_v1.0_scaffold00004.174, evm_27.TU.AmTr_v1.0_scaffold00004.199, evm_27.TU.AmTr_v1.0_scaffold00004.203, evm_27.TU.AmTr_v1.0_scaffold00004.215,
evm_27.TU.AmTr_v1.0_scaffold00004.278, evm_27.TU.AmTr_v1.0_scaffold00004.39, evm_27.TU.AmTr_v1.0_scaffold00004.74, evm_27.TU.AmTr_v1.0_scaffold00004.83, evm_27.TU.AmTr_v1.0_scaffold00004.94, evm_27.TU.AmTr_v1.0_scaffold00005.137, evm_27.TU.AmTr_v1.0_scaffold00005.138, evm_27.TU.AmTr_v1.0_scaffold00005.177, evm_27.TU.AmTr_v1.0_scaffold00005.186, evm_27.TU.AmTr_v1.0_scaffold00005.213, evm_27.TU.AmTr_v1.0_scaffold00005.229, evm_27.TU.AmTr_v1.0_scaffold00005.25, evm_27.TU.AmTr_v1.0_scaffold00005.26, evm_27.TU.AmTr_v1.0_scaffold00005.31, evm_27.TU.AmTr_v1.0_scaffold00005.56, evm_27.TU.AmTr_v1.0_scaffold00005.78, evm_27.TU.AmTr_v1.0_scaffold00005.99, evm_27.TU.AmTr_v1.0_scaffold00006.119, evm_27.TU.AmTr_v1.0_scaffold00006.169, evm_27.TU.AmTr_v1.0_scaffold00006.198, evm_27.TU.AmTr_v1.0_scaffold00006.21, evm_27.TU.AmTr_v1.0_scaffold00006.231, evm_27.TU.AmTr_v1.0_scaffold00006.310, evm_27.TU.AmTr_v1.0_scaffold00006.42, evm_27.TU.AmTr_v1.0_scaffold00006.48,
evm_27.TU.AmTr_v1.0_scaffold00006.68, evm_27.TU.AmTr_v1.0_scaffold00007.172, evm_27.TU.AmTr_v1.0_scaffold00007.181, evm_27.TU.AmTr_v1.0_scaffold00007.219, evm_27.TU.AmTr_v1.0_scaffold00007.238, evm_27.TU.AmTr_v1.0_scaffold00007.269, evm_27.TU.AmTr_v1.0_scaffold00007.278, evm_27.TU.AmTr_v1.0_scaffold00007.281, evm_27.TU.AmTr_v1.0_scaffold00007.31, evm_27.TU.AmTr_v1.0_scaffold00007.313, evm_27.TU.AmTr_v1.0_scaffold00007.326, evm_27.TU.AmTr_v1.0_scaffold00007.347, evm_27.TU.AmTr_v1.0_scaffold00007.38, evm_27.TU.AmTr_v1.0_scaffold00007.384, evm_27.TU.AmTr_v1.0_scaffold00007.398, evm_27.TU.AmTr_v1.0_scaffold00008.14, evm_27.TU.AmTr_v1.0_scaffold00008.205, evm_27.TU.AmTr_v1.0_scaffold00008.232, evm_27.TU.AmTr_v1.0_scaffold00008.241, evm_27.TU.AmTr_v1.0_scaffold00008.38, evm_27.TU.AmTr_v1.0_scaffold00008.6, evm_27.TU.AmTr_v1.0_scaffold00008.62, evm_27.TU.AmTr_v1.0_scaffold00009.101, evm_27.TU.AmTr_v1.0_scaffold00009.130, evm_27.TU.AmTr_v1.0_scaffold00009.135,
evm_27.TU.AmTr_v1.0_scaffold00009.18, evm_27.TU.AmTr_v1.0_scaffold00009.196, evm_27.TU.AmTr_v1.0_scaffold00009.202, evm_27.TU.AmTr_v1.0_scaffold00009.233, evm_27.TU.AmTr_v1.0_scaffold00009.296, evm_27.TU.AmTr_v1.0_scaffold00009.320, evm_27.TU.AmTr_v1.0_scaffold00009.34, evm_27.TU.AmTr_v1.0_scaffold00009.349, evm_27.TU.AmTr_v1.0_scaffold00009.375, evm_27.TU.AmTr_v1.0_scaffold00009.399, evm_27.TU.AmTr_v1.0_scaffold00009.429, evm_27.TU.AmTr_v1.0_scaffold00009.68, evm_27.TU.AmTr_v1.0_scaffold00010.156, evm_27.TU.AmTr_v1.0_scaffold00010.179, evm_27.TU.AmTr_v1.0_scaffold00010.225, evm_27.TU.AmTr_v1.0_scaffold00010.243, evm_27.TU.AmTr_v1.0_scaffold00010.267, evm_27.TU.AmTr_v1.0_scaffold00010.28, evm_27.TU.AmTr_v1.0_scaffold00010.296, evm_27.TU.AmTr_v1.0_scaffold00010.315, evm_27.TU.AmTr_v1.0_scaffold00010.334, evm_27.TU.AmTr_v1.0_scaffold00010.420, evm_27.TU.AmTr_v1.0_scaffold00010.431, evm_27.TU.AmTr_v1.0_scaffold00010.455, evm_27.TU.AmTr_v1.0_scaffold00010.463,
evm_27.TU.AmTr_v1.0_scaffold00010.479, evm_27.TU.AmTr_v1.0_scaffold00010.496, evm_27.TU.AmTr_v1.0_scaffold00010.50, evm_27.TU.AmTr_v1.0_scaffold00010.519, evm_27.TU.AmTr_v1.0_scaffold00010.523, evm_27.TU.AmTr_v1.0_scaffold00010.528, evm_27.TU.AmTr_v1.0_scaffold00010.58, evm_27.TU.AmTr_v1.0_scaffold00011.100, evm_27.TU.AmTr_v1.0_scaffold00011.129, evm_27.TU.AmTr_v1.0_scaffold00011.13, evm_27.TU.AmTr_v1.0_scaffold00011.180, evm_27.TU.AmTr_v1.0_scaffold00011.209, evm_27.TU.AmTr_v1.0_scaffold00011.24, evm_27.TU.AmTr_v1.0_scaffold00011.6, evm_27.TU.AmTr_v1.0_scaffold00011.8, evm_27.TU.AmTr_v1.0_scaffold00012.134, evm_27.TU.AmTr_v1.0_scaffold00012.172, evm_27.TU.AmTr_v1.0_scaffold00012.184, evm_27.TU.AmTr_v1.0_scaffold00012.191, evm_27.TU.AmTr_v1.0_scaffold00012.212, evm_27.TU.AmTr_v1.0_scaffold00012.245, evm_27.TU.AmTr_v1.0_scaffold00012.283, evm_27.TU.AmTr_v1.0_scaffold00012.315, evm_27.TU.AmTr_v1.0_scaffold00012.332, evm_27.TU.AmTr_v1.0_scaffold00012.350,
evm_27.TU.AmTr_v1.0_scaffold00012.73, evm_27.TU.AmTr_v1.0_scaffold00013.115, evm_27.TU.AmTr_v1.0_scaffold00013.242, evm_27.TU.AmTr_v1.0_scaffold00013.256, evm_27.TU.AmTr_v1.0_scaffold00013.40, evm_27.TU.AmTr_v1.0_scaffold00013.74, evm_27.TU.AmTr_v1.0_scaffold00013.80, evm_27.TU.AmTr_v1.0_scaffold00014.11, evm_27.TU.AmTr_v1.0_scaffold00014.128, evm_27.TU.AmTr_v1.0_scaffold00014.13, evm_27.TU.AmTr_v1.0_scaffold00014.26, evm_27.TU.AmTr_v1.0_scaffold00014.63, evm_27.TU.AmTr_v1.0_scaffold00014.9, evm_27.TU.AmTr_v1.0_scaffold00015.9, evm_27.TU.AmTr_v1.0_scaffold00016.1, evm_27.TU.AmTr_v1.0_scaffold00016.125, evm_27.TU.AmTr_v1.0_scaffold00016.160, evm_27.TU.AmTr_v1.0_scaffold00016.204, evm_27.TU.AmTr_v1.0_scaffold00016.222, evm_27.TU.AmTr_v1.0_scaffold00016.249, evm_27.TU.AmTr_v1.0_scaffold00016.314, evm_27.TU.AmTr_v1.0_scaffold00016.332, evm_27.TU.AmTr_v1.0_scaffold00016.380, evm_27.TU.AmTr_v1.0_scaffold00016.383, evm_27.TU.AmTr_v1.0_scaffold00016.47,
evm_27.TU.AmTr_v1.0_scaffold00016.51, evm_27.TU.AmTr_v1.0_scaffold00016.63, evm_27.TU.AmTr_v1.0_scaffold00017.102, evm_27.TU.AmTr_v1.0_scaffold00017.105, evm_27.TU.AmTr_v1.0_scaffold00017.114, evm_27.TU.AmTr_v1.0_scaffold00017.174, evm_27.TU.AmTr_v1.0_scaffold00017.180, evm_27.TU.AmTr_v1.0_scaffold00017.205, evm_27.TU.AmTr_v1.0_scaffold00017.241, evm_27.TU.AmTr_v1.0_scaffold00017.250, evm_27.TU.AmTr_v1.0_scaffold00017.252, evm_27.TU.AmTr_v1.0_scaffold00017.263, evm_27.TU.AmTr_v1.0_scaffold00017.279, evm_27.TU.AmTr_v1.0_scaffold00017.59, evm_27.TU.AmTr_v1.0_scaffold00017.92, evm_27.TU.AmTr_v1.0_scaffold00018.103, evm_27.TU.AmTr_v1.0_scaffold00018.113, evm_27.TU.AmTr_v1.0_scaffold00018.134, evm_27.TU.AmTr_v1.0_scaffold00018.14, evm_27.TU.AmTr_v1.0_scaffold00018.17, evm_27.TU.AmTr_v1.0_scaffold00018.45, evm_27.TU.AmTr_v1.0_scaffold00018.50, evm_27.TU.AmTr_v1.0_scaffold00018.60, evm_27.TU.AmTr_v1.0_scaffold00018.62, evm_27.TU.AmTr_v1.0_scaffold00018.66,
evm_27.TU.AmTr_v1.0_scaffold00019.105, evm_27.TU.AmTr_v1.0_scaffold00019.135, evm_27.TU.AmTr_v1.0_scaffold00019.202, evm_27.TU.AmTr_v1.0_scaffold00019.212, evm_27.TU.AmTr_v1.0_scaffold00019.22, evm_27.TU.AmTr_v1.0_scaffold00019.224, evm_27.TU.AmTr_v1.0_scaffold00019.225, evm_27.TU.AmTr_v1.0_scaffold00019.230, evm_27.TU.AmTr_v1.0_scaffold00019.25, evm_27.TU.AmTr_v1.0_scaffold00019.257, evm_27.TU.AmTr_v1.0_scaffold00019.258, evm_27.TU.AmTr_v1.0_scaffold00019.3, evm_27.TU.AmTr_v1.0_scaffold00019.344, evm_27.TU.AmTr_v1.0_scaffold00019.376, evm_27.TU.AmTr_v1.0_scaffold00019.397, evm_27.TU.AmTr_v1.0_scaffold00019.403, evm_27.TU.AmTr_v1.0_scaffold00019.448, evm_27.TU.AmTr_v1.0_scaffold00019.49, evm_27.TU.AmTr_v1.0_scaffold00019.88, evm_27.TU.AmTr_v1.0_scaffold00020.105, evm_27.TU.AmTr_v1.0_scaffold00020.122, evm_27.TU.AmTr_v1.0_scaffold00020.125, evm_27.TU.AmTr_v1.0_scaffold00020.130, evm_27.TU.AmTr_v1.0_scaffold00020.131, evm_27.TU.AmTr_v1.0_scaffold00020.93,
evm_27.TU.AmTr_v1.0_scaffold00021.157, evm_27.TU.AmTr_v1.0_scaffold00021.247, evm_27.TU.AmTr_v1.0_scaffold00021.255, evm_27.TU.AmTr_v1.0_scaffold00021.256, evm_27.TU.AmTr_v1.0_scaffold00021.273, evm_27.TU.AmTr_v1.0_scaffold00021.32, evm_27.TU.AmTr_v1.0_scaffold00021.92, evm_27.TU.AmTr_v1.0_scaffold00021.94, evm_27.TU.AmTr_v1.0_scaffold00022.117, evm_27.TU.AmTr_v1.0_scaffold00022.16, evm_27.TU.AmTr_v1.0_scaffold00022.163, evm_27.TU.AmTr_v1.0_scaffold00022.169, evm_27.TU.AmTr_v1.0_scaffold00022.175, evm_27.TU.AmTr_v1.0_scaffold00022.188, evm_27.TU.AmTr_v1.0_scaffold00022.190, evm_27.TU.AmTr_v1.0_scaffold00022.213, evm_27.TU.AmTr_v1.0_scaffold00022.285, evm_27.TU.AmTr_v1.0_scaffold00022.369, evm_27.TU.AmTr_v1.0_scaffold00022.395, evm_27.TU.AmTr_v1.0_scaffold00022.61, evm_27.TU.AmTr_v1.0_scaffold00022.81, evm_27.TU.AmTr_v1.0_scaffold00022.84, evm_27.TU.AmTr_v1.0_scaffold00023.134, evm_27.TU.AmTr_v1.0_scaffold00023.215, evm_27.TU.AmTr_v1.0_scaffold00023.56,
evm_27.TU.AmTr_v1.0_scaffold00023.76, evm_27.TU.AmTr_v1.0_scaffold00023.80, evm_27.TU.AmTr_v1.0_scaffold00024.111, evm_27.TU.AmTr_v1.0_scaffold00024.115, evm_27.TU.AmTr_v1.0_scaffold00024.116, evm_27.TU.AmTr_v1.0_scaffold00024.174, evm_27.TU.AmTr_v1.0_scaffold00024.212, evm_27.TU.AmTr_v1.0_scaffold00024.234, evm_27.TU.AmTr_v1.0_scaffold00024.253, evm_27.TU.AmTr_v1.0_scaffold00024.3, evm_27.TU.AmTr_v1.0_scaffold00024.30, evm_27.TU.AmTr_v1.0_scaffold00024.349, evm_27.TU.AmTr_v1.0_scaffold00024.37, evm_27.TU.AmTr_v1.0_scaffold00024.45, evm_27.TU.AmTr_v1.0_scaffold00024.50, evm_27.TU.AmTr_v1.0_scaffold00024.53, evm_27.TU.AmTr_v1.0_scaffold00024.57, evm_27.TU.AmTr_v1.0_scaffold00024.66, evm_27.TU.AmTr_v1.0_scaffold00024.72, evm_27.TU.AmTr_v1.0_scaffold00025.139, evm_27.TU.AmTr_v1.0_scaffold00025.140, evm_27.TU.AmTr_v1.0_scaffold00025.17, evm_27.TU.AmTr_v1.0_scaffold00025.193, evm_27.TU.AmTr_v1.0_scaffold00025.197, evm_27.TU.AmTr_v1.0_scaffold00025.219,
evm_27.TU.AmTr_v1.0_scaffold00025.277, evm_27.TU.AmTr_v1.0_scaffold00025.283, evm_27.TU.AmTr_v1.0_scaffold00025.293, evm_27.TU.AmTr_v1.0_scaffold00025.313, evm_27.TU.AmTr_v1.0_scaffold00025.347, evm_27.TU.AmTr_v1.0_scaffold00025.385, evm_27.TU.AmTr_v1.0_scaffold00025.406, evm_27.TU.AmTr_v1.0_scaffold00025.46, evm_27.TU.AmTr_v1.0_scaffold00025.68, evm_27.TU.AmTr_v1.0_scaffold00025.69, evm_27.TU.AmTr_v1.0_scaffold00025.79, evm_27.TU.AmTr_v1.0_scaffold00025.81, evm_27.TU.AmTr_v1.0_scaffold00026.129, evm_27.TU.AmTr_v1.0_scaffold00026.132, evm_27.TU.AmTr_v1.0_scaffold00026.138, evm_27.TU.AmTr_v1.0_scaffold00026.3, evm_27.TU.AmTr_v1.0_scaffold00026.66, evm_27.TU.AmTr_v1.0_scaffold00026.91, evm_27.TU.AmTr_v1.0_scaffold00027.134, evm_27.TU.AmTr_v1.0_scaffold00027.154, evm_27.TU.AmTr_v1.0_scaffold00027.27, evm_27.TU.AmTr_v1.0_scaffold00027.30, evm_27.TU.AmTr_v1.0_scaffold00027.53, evm_27.TU.AmTr_v1.0_scaffold00028.104, evm_27.TU.AmTr_v1.0_scaffold00029.133,
evm_27.TU.AmTr_v1.0_scaffold00029.145, evm_27.TU.AmTr_v1.0_scaffold00029.161, evm_27.TU.AmTr_v1.0_scaffold00029.219, evm_27.TU.AmTr_v1.0_scaffold00029.231, evm_27.TU.AmTr_v1.0_scaffold00029.343, evm_27.TU.AmTr_v1.0_scaffold00029.360, evm_27.TU.AmTr_v1.0_scaffold00029.367, evm_27.TU.AmTr_v1.0_scaffold00029.369, evm_27.TU.AmTr_v1.0_scaffold00029.380, evm_27.TU.AmTr_v1.0_scaffold00029.45, evm_27.TU.AmTr_v1.0_scaffold00029.55, evm_27.TU.AmTr_v1.0_scaffold00029.59, evm_27.TU.AmTr_v1.0_scaffold00029.60, evm_27.TU.AmTr_v1.0_scaffold00030.11, evm_27.TU.AmTr_v1.0_scaffold00030.148, evm_27.TU.AmTr_v1.0_scaffold00030.167, evm_27.TU.AmTr_v1.0_scaffold00030.19, evm_27.TU.AmTr_v1.0_scaffold00030.198, evm_27.TU.AmTr_v1.0_scaffold00030.220, evm_27.TU.AmTr_v1.0_scaffold00030.98, evm_27.TU.AmTr_v1.0_scaffold00031.58, evm_27.TU.AmTr_v1.0_scaffold00031.70, evm_27.TU.AmTr_v1.0_scaffold00031.89, evm_27.TU.AmTr_v1.0_scaffold00031.98, evm_27.TU.AmTr_v1.0_scaffold00032.116,
evm_27.TU.AmTr_v1.0_scaffold00032.156, evm_27.TU.AmTr_v1.0_scaffold00032.164, evm_27.TU.AmTr_v1.0_scaffold00032.231, evm_27.TU.AmTr_v1.0_scaffold00032.251, evm_27.TU.AmTr_v1.0_scaffold00032.266, evm_27.TU.AmTr_v1.0_scaffold00032.33, evm_27.TU.AmTr_v1.0_scaffold00032.60, evm_27.TU.AmTr_v1.0_scaffold00032.61, evm_27.TU.AmTr_v1.0_scaffold00033.1, evm_27.TU.AmTr_v1.0_scaffold00033.113, evm_27.TU.AmTr_v1.0_scaffold00033.12, evm_27.TU.AmTr_v1.0_scaffold00033.136, evm_27.TU.AmTr_v1.0_scaffold00033.212, evm_27.TU.AmTr_v1.0_scaffold00033.31, evm_27.TU.AmTr_v1.0_scaffold00034.11, evm_27.TU.AmTr_v1.0_scaffold00034.133, evm_27.TU.AmTr_v1.0_scaffold00034.35, evm_27.TU.AmTr_v1.0_scaffold00034.41, evm_27.TU.AmTr_v1.0_scaffold00034.8, evm_27.TU.AmTr_v1.0_scaffold00034.83, evm_27.TU.AmTr_v1.0_scaffold00034.87, evm_27.TU.AmTr_v1.0_scaffold00035.9, evm_27.TU.AmTr_v1.0_scaffold00036.106, evm_27.TU.AmTr_v1.0_scaffold00036.111, evm_27.TU.AmTr_v1.0_scaffold00036.147,
evm_27.TU.AmTr_v1.0_scaffold00036.156, evm_27.TU.AmTr_v1.0_scaffold00036.174, evm_27.TU.AmTr_v1.0_scaffold00036.22, evm_27.TU.AmTr_v1.0_scaffold00036.52, evm_27.TU.AmTr_v1.0_scaffold00036.99, evm_27.TU.AmTr_v1.0_scaffold00037.37, evm_27.TU.AmTr_v1.0_scaffold00037.62, evm_27.TU.AmTr_v1.0_scaffold00037.71, evm_27.TU.AmTr_v1.0_scaffold00037.79, evm_27.TU.AmTr_v1.0_scaffold00038.153, evm_27.TU.AmTr_v1.0_scaffold00038.18, evm_27.TU.AmTr_v1.0_scaffold00038.47, evm_27.TU.AmTr_v1.0_scaffold00038.87, evm_27.TU.AmTr_v1.0_scaffold00038.92, evm_27.TU.AmTr_v1.0_scaffold00039.12, evm_27.TU.AmTr_v1.0_scaffold00039.122, evm_27.TU.AmTr_v1.0_scaffold00039.13, evm_27.TU.AmTr_v1.0_scaffold00039.138, evm_27.TU.AmTr_v1.0_scaffold00039.141, evm_27.TU.AmTr_v1.0_scaffold00039.146, evm_27.TU.AmTr_v1.0_scaffold00039.154, evm_27.TU.AmTr_v1.0_scaffold00039.185, evm_27.TU.AmTr_v1.0_scaffold00039.19, evm_27.TU.AmTr_v1.0_scaffold00039.2, evm_27.TU.AmTr_v1.0_scaffold00039.207,
evm_27.TU.AmTr_v1.0_scaffold00039.208, evm_27.TU.AmTr_v1.0_scaffold00039.213, evm_27.TU.AmTr_v1.0_scaffold00039.216, evm_27.TU.AmTr_v1.0_scaffold00039.224, evm_27.TU.AmTr_v1.0_scaffold00039.226, evm_27.TU.AmTr_v1.0_scaffold00039.29, evm_27.TU.AmTr_v1.0_scaffold00039.48, evm_27.TU.AmTr_v1.0_scaffold00039.71, evm_27.TU.AmTr_v1.0_scaffold00039.75, evm_27.TU.AmTr_v1.0_scaffold00040.123, evm_27.TU.AmTr_v1.0_scaffold00040.2, evm_27.TU.AmTr_v1.0_scaffold00040.201, evm_27.TU.AmTr_v1.0_scaffold00040.24, evm_27.TU.AmTr_v1.0_scaffold00040.28, evm_27.TU.AmTr_v1.0_scaffold00040.299, evm_27.TU.AmTr_v1.0_scaffold00040.30, evm_27.TU.AmTr_v1.0_scaffold00040.301, evm_27.TU.AmTr_v1.0_scaffold00040.4, evm_27.TU.AmTr_v1.0_scaffold00041.132, evm_27.TU.AmTr_v1.0_scaffold00041.165, evm_27.TU.AmTr_v1.0_scaffold00041.226, evm_27.TU.AmTr_v1.0_scaffold00041.230, evm_27.TU.AmTr_v1.0_scaffold00041.237, evm_27.TU.AmTr_v1.0_scaffold00041.26, evm_27.TU.AmTr_v1.0_scaffold00041.273,
evm_27.TU.AmTr_v1.0_scaffold00041.29, evm_27.TU.AmTr_v1.0_scaffold00041.94, evm_27.TU.AmTr_v1.0_scaffold00042.23, evm_27.TU.AmTr_v1.0_scaffold00042.30, evm_27.TU.AmTr_v1.0_scaffold00043.1, evm_27.TU.AmTr_v1.0_scaffold00043.33, evm_27.TU.AmTr_v1.0_scaffold00043.43, evm_27.TU.AmTr_v1.0_scaffold00043.47, evm_27.TU.AmTr_v1.0_scaffold00043.64, evm_27.TU.AmTr_v1.0_scaffold00043.92, evm_27.TU.AmTr_v1.0_scaffold00044.110, evm_27.TU.AmTr_v1.0_scaffold00044.206, evm_27.TU.AmTr_v1.0_scaffold00044.225, evm_27.TU.AmTr_v1.0_scaffold00044.245, evm_27.TU.AmTr_v1.0_scaffold00044.6, evm_27.TU.AmTr_v1.0_scaffold00045.140, evm_27.TU.AmTr_v1.0_scaffold00045.174, evm_27.TU.AmTr_v1.0_scaffold00045.186, evm_27.TU.AmTr_v1.0_scaffold00045.195, evm_27.TU.AmTr_v1.0_scaffold00045.221, evm_27.TU.AmTr_v1.0_scaffold00045.232, evm_27.TU.AmTr_v1.0_scaffold00045.236, evm_27.TU.AmTr_v1.0_scaffold00045.243, evm_27.TU.AmTr_v1.0_scaffold00045.252, evm_27.TU.AmTr_v1.0_scaffold00045.261
